A KEGG organism pathway
Organism: Halosimplex rubrum (Prokaryotes > Archaea > Methanobacteriota > Halosimplex)
Derived from the reference map by orthology, which does not show that the pathway is active here.

Reaction sequence 1:
Step 1: Siroheme => 12,18-Didecarboxysiroheme. Siroheme <=> 12,18-Didecarboxysiroheme + 2 CO2 (R12000, EC 4.1.1.111). Catalysed by siroheme decarboxylase: HZS55_18335, HZS55_19675.
Step 2: 12,18-Didecarboxysiroheme <=> Fe-coproporphyrin III (R12001). Catalysed by Fe-coproporphyrin III synthase: HZS55_12325.
Step 3: Fe-coproporphyrin III => Heme. Fe-coproporphyrin III + 2 S-Adenosyl-L-methionine <=> Heme + 2 CO2 + 2 5'-Deoxyadenosine + 2 L-Methionine (R12002, EC 1.3.98.6). Catalysed by AdoMet-dependent heme synthase: HZS55_12335. Alternatively: Fe-coproporphyrin III + 2 Hydrogen peroxide <=> Heme + 2 CO2 + 4 H2O (R11522, EC 1.3.98.5). Catalysed by hydrogen peroxide-dependent heme synthase: HZS55_05230.

Reaction sequence 2 (genes listed for only part of it):
Step 1: L-Glutamate => L-Glutamyl-tRNA(Glu). tRNA(Glu) + L-Glutamate + ATP <=> L-Glutamyl-tRNA(Glu) + Diphosphate + AMP (R05578, EC 6.1.1.17). Catalysed by glutamyl-tRNA synthetase: HZS55_19050.
Step 2: L-Glutamyl-tRNA(Glu) => (S)-4-Amino-5-oxopentanoate. L-Glutamyl-tRNA(Glu) + NADPH + H+ <=> (S)-4-Amino-5-oxopentanoate + tRNA(Glu) + NADP+ (R04109, EC 1.2.1.70). Catalysed by glutamyl-tRNA reductase: HZS55_18345.
Step 3: (S)-4-Amino-5-oxopentanoate => 5-Aminolevulinate. 5-Aminolevulinate <=> (S)-4-Amino-5-oxopentanoate (R02272, EC 5.4.3.8). Catalysed by glutamate-1-semialdehyde 2,1-aminomutase: HZS55_02575.
Step 4: 5-Aminolevulinate => Porphobilinogen. 2 5-Aminolevulinate <=> Porphobilinogen + 2 H2O (R00036, EC 4.2.1.24). Catalysed by porphobilinogen synthase: hemB (HZS55_03775).
Step 5: Porphobilinogen => Hydroxymethylbilane. 4 Porphobilinogen + H2O <=> Hydroxymethylbilane + 4 Ammonia (R00084, EC 2.5.1.61). Catalysed by hydroxymethylbilane synthase: hemC (HZS55_01870).
Step 6: Hydroxymethylbilane => Uroporphyrinogen III. Hydroxymethylbilane <=> Uroporphyrinogen III + H2O (R03165, EC 4.2.1.75). Catalysed by uroporphyrinogen-III synthase: HZS55_01860.
Step 7: Uroporphyrinogen III => Coproporphyrinogen III. Reaction R03197. No gene is listed for this step.
Step 8: Coproporphyrinogen III => Protoporphyrinogen IX. Reaction R03220 or R06895. No gene is listed for this step.
Step 9: Protoporphyrinogen IX => Protoporphyrin. Protoporphyrinogen IX + 3 Quinone <=> Protoporphyrin + 3 Hydroquinone (R09489, EC 1.3.5.3). Catalysed by menaquinone-dependent protoporphyrinogen oxidase: HZS55_17015.
Step 10: Protoporphyrin => Heme. Reaction R00310. No gene is listed for this step.

Reaction sequence 3 (genes listed for only part of it):
Step 1: L-Glutamyl-tRNA(Glu) => (S)-4-Amino-5-oxopentanoate. Reaction R04109 (HZS55_18345), as in step 2 of reaction sequence 2.
Step 2: (S)-4-Amino-5-oxopentanoate => 5-Aminolevulinate. Reaction R02272 (HZS55_02575), as in step 3 of reaction sequence 2.
Step 3: 5-Aminolevulinate => Porphobilinogen. Reaction R00036 (hemB), as in step 4 of reaction sequence 2.
Step 4: Porphobilinogen => Hydroxymethylbilane. Reaction R00084 (hemC), as in step 5 of reaction sequence 2.
Step 5: Hydroxymethylbilane => Uroporphyrinogen III. Reaction R03165 (HZS55_01860), as in step 6 of reaction sequence 2.
Step 6: Uroporphyrinogen III => Precorrin 2. 2 S-Adenosyl-L-methionine + Uroporphyrinogen III <=> 2 S-Adenosyl-L-homocysteine + Precorrin 2 (R03194, EC 2.1.1.107). Catalysed by uroporphyrin-III C-methyltransferase: cobA (HZS55_01865).
Step 7: Precorrin 2 => Sirohydrochlorin. Precorrin 2 + NAD+ <=> Sirohydrochlorin + NADH + H+ (R03947, EC 1.3.1.76). Catalysed by precorrin-2 dehydrogenase: HZS55_18340.
Step 8: Sirohydrochlorin => Siroheme. Reaction R02864. No gene is listed for this step.

Reaction sequence 4 (genes listed for only part of it):
Step 1: Cob(II)yrinate a,c diamide => Adenosyl cobyrinate a,c diamide. 2 ATP + 2 Cob(II)yrinate a,c diamide + [Reduced NADPH---hemoprotein reductase] <=> 2 Triphosphate + 2 Adenosyl cobyrinate a,c diamide + [Oxidized NADPH---hemoprotein reductase] (R12184, EC 2.5.1.17). Catalysed by cob(I)alamin adenosyltransferase: HZS55_21535; cob(I)alamin adenosyltransferase: HZS55_07815.
Step 2: Adenosyl cobyrinate a,c diamide => Adenosyl cobyrinate hexaamide. Adenosyl cobyrinate a,c diamide + 4 L-Glutamine + 4 ATP + 4 H2O <=> Adenosyl cobyrinate hexaamide + 4 L-Glutamate + 4 Orthophosphate + 4 ADP (R05225, EC 6.3.5.10). Catalysed by adenosylcobyric acid synthase: HZS55_07840.
Step 3: Adenosyl cobyrinate hexaamide => Adenosyl cobinamide. ATP + Adenosyl cobyrinate hexaamide + (R)-1-Aminopropan-2-ol <=> ADP + Orthophosphate + Adenosyl cobinamide (R07302, EC 6.3.1.10). Catalysed by adenosylcobinamide-phosphate synthase: HZS55_07785.
Step 4: Adenosyl cobinamide => Adenosyl cobinamide phosphate. Reaction R05221 or R06558. No gene is listed for this step.
Alternative to steps 3-4: Adenosyl cobyrinate hexaamide => Adenosyl cobinamide phosphate. Adenosyl cobyrinate hexaamide + D-1-Aminopropan-2-ol O-phosphate + ATP <=> Adenosyl cobinamide phosphate + ADP + Orthophosphate (R06529, EC 6.3.1.10). Catalysed by adenosylcobinamide-phosphate synthase: HZS55_07785.
Step 5: Adenosyl cobinamide phosphate => Adenosine-GDP-cobinamide. Adenosyl cobinamide phosphate + GTP <=> Adenosine-GDP-cobinamide + Diphosphate (R05222, EC 2.7.7.62). Catalysed by adenosylcobinamide-phosphate guanylyltransferase: HZS55_07795.
Step 6: New starting compound: Dimethylbenzimidazole => N1-(5-Phospho-alpha-D-ribosyl)-5,6-dimethylbenzimidazole. Reaction R04148. No gene is listed for this step.
Step 7: N1-(5-Phospho-alpha-D-ribosyl)-5,6-dimethylbenzimidazole => alpha-Ribazole. Reaction R04594. No gene is listed for this step.
Step 8: Adenosine-GDP-cobinamide + alpha-Ribazole => Cobamide coenzyme. Cobamide coenzyme + GMP <=> Adenosine-GDP-cobinamide + alpha-Ribazole (R05223, EC 2.7.8.26). Catalysed by adenosylcobinamide-GDP ribazoletransferase: cobS (HZS55_07790).

Further reactions:
Sirohydrochlorin => Cobalt-sirohydrochlorin. Sirohydrochlorin + Cobalt ion <=> Cobalt-sirohydrochlorin + 2 H+ (R05807, EC 4.99.1.3). Catalysed by sirohydrochlorin cobaltochelatase: HZS55_11995.
Cobalt-precorrin 7 => Cobalt-precorrin 8. Cobalt-precorrin 7 + S-Adenosyl-L-methionine <=> Cobalt-precorrin 8 + S-Adenosyl-L-homocysteine (R07775, EC 2.1.1.289). Catalysed by cobalt-precorrin-7 (C5)-methyltransferase: HZS55_21025.
Cobyrinate => Cob(II)yrinate a,c diamide. Cobyrinate + 2 L-Glutamine + 2 ATP + 2 H2O <=> Cob(II)yrinate a,c diamide + 2 L-Glutamate + 2 ADP + 2 Orthophosphate (R05815, EC 6.3.5.11). Catalysed by cobyrinic acid a,c-diamide synthase: HZS55_21020.
Hydrogenobyrinate => Hydrogenobyrinate a,c diamide. Hydrogenobyrinate + 2 L-Glutamine + 2 ATP + 2 H2O <=> Hydrogenobyrinate a,c diamide + 2 Orthophosphate + 2 L-Glutamate + 2 ADP (R05224, EC 6.3.5.9). Catalysed by cobyrinic acid a,c-diamide synthase: HZS55_21020.
Cob(I)yrinate a,c diamide => Adenosyl cobyrinate a,c diamide. Cob(I)yrinate a,c diamide + ATP <=> Adenosyl cobyrinate a,c diamide + Triphosphate (R05220, EC 2.5.1.17). Catalysed by cob(I)alamin adenosyltransferase: HZS55_21535; cob(I)alamin adenosyltransferase: HZS55_07815.
Fe2+ => Fe3+. Oxygen + 4 Fe2+ + 4 H+ <=> 4 Fe3+ + 2 H2O (R00078, EC 1.16.3.1). Catalysed by bacterioferritin: HZS55_01790.
Bilirubin beta-diglucuronide => D-Urobilinogen. Bilirubin beta-diglucuronide + 2 H2O + 3 Reduced acceptor <=> D-Urobilinogen + 2 D-Glucuronate + 3 Acceptor (R04979, EC 3.2.1.31). Catalysed by beta-glucuronidase: HZS55_16690.
Heme => Heme O. Heme + H2O + trans,trans-Farnesyl diphosphate <=> Heme O + Diphosphate (R07411, EC 2.5.1.141). Catalysed by heme o synthase: HZS55_09470.
Heme O => Heme A. Heme O + H2O + 2 Acceptor <=> Heme A + 2 Reduced acceptor (R07412, EC 1.17.99.9). Catalysed by heme a synthase: HZS55_12055.
Adenosyl cobinamide => Adenosyl cobyrinate hexaamide. Adenosyl cobyrinate hexaamide + (R)-1-Aminopropan-2-ol <=> Adenosyl cobinamide + H2O (R05226, EC 3.5.1.90). Catalysed by adenosylcobinamide hydrolase: HZS55_07810.
Cob(I)alamin => Cobamide coenzyme. ATP + Cob(I)alamin <=> Triphosphate + Cobamide coenzyme (R01492, EC 2.5.1.17). Catalysed by cob(I)alamin adenosyltransferase: HZS55_21535; cob(I)alamin adenosyltransferase: HZS55_07815.
L-Threonine O-3-phosphate => D-1-Aminopropan-2-ol O-phosphate. L-Threonine O-3-phosphate <=> D-1-Aminopropan-2-ol O-phosphate + CO2 (R06530, EC 4.1.1.81). Catalysed by threonine-phosphate decarboxylase: HZS55_07805.
Cobinamide => Adenosyl cobinamide. ATP + Cobinamide <=> Triphosphate + Adenosyl cobinamide (R07268, EC 2.5.1.17). Catalysed by cob(I)alamin adenosyltransferase: HZS55_21535; cob(I)alamin adenosyltransferase: HZS55_07815.

Name of this pathway: Porphyrin metabolism - Halosimplex rubrum
KEGG pathway hrr00860
Class: Metabolism > Metabolism of cofactors and vitamins

Modules complete in this genome:
Heme biosynthesis, archaea, siroheme => heme (M00847)
